Organism: Fusarium mexicanum. Proteins placed by automatic annotation (unreviewed entries).

Other members. Genes: FMEXI_13248 (A0A8H5I7F0), FMEXI_2367 (A0A8H5JEU4)

Pathway: L-lysine degradation via saccharopine pathway (amino-acid degradation) in Fusarium mexicanum.
